Organism: Chenopodium quinoa
Source: MapMan bin assignment (PLAZA 5.0)

Component (2):
LOC110714197, LOC110725237

Component (3):
- LOC110727894 (DNA mismatch repair protein PMS1-like)
- LOC110739219 (DNA mismatch repair protein PMS1-like)
- LOC110740164 (DNA mismatch repair protein PMS1-like)

MapMan bin: DNA damage response > mismatch repair (MMR) > MLH1-PMS1 heterodimer
Identifier: 14.7.2
Parent bin: DNA damage response > mismatch repair (MMR)
Child terms with annotated genes: DNA damage response > mismatch repair (MMR) > MLH1-PMS1 heterodimer > component MLH1 (2); DNA damage response > mismatch repair (MMR) > MLH1-PMS1 heterodimer > component PMS1 (3)
